Type V secretion system in Comamonas thiooxydans CNB-1

Genome GCF_000093145.3 (Betaproteobacteria); 2 of 4 orthologous groups present.

- FhaC, Two-partner (type Vb) secretion system  protein, HlyB/FhaC/ShlB/HecB family (COG2831): CTCNB1_RS09565 (WP_012837965.1, 569 aa), CTCNB1_RS12600 (WP_012838485.1, 590 aa)
- TamB, Autotransporter translocation and assembly protein TamB (COG2911): CTCNB1_RS20175 (WP_012839705.1, 1411 aa)
Not found in this genome: Hia (COG5295), EstA (COG5571)
